One subsystem of EMBL GEMs Dechloromonas aromatica RCB, a genome-scale metabolic model of Dechloromonas aromatica RCB: 30 reactions and 12 genes.
The model file names no subsystems; reactions are grouped by the subsystem or pathway that their identifiers have in BiGG, VMH, KEGG or MetaCyc, so a group may be only a fragment of its pathway.

reaction | equation | compartment | EC | gene rule | PMID
Acetaldehyde reversible transport | Acetaldehyde [extracellular space] <-> Acetaldehyde [cytosol] | several | - | none (spontaneous) | -
D arabinose reversible transport | D Arabinose [extracellular space] <-> D Arabinose [cytosol] | several | - | - | -
Aspartate transport via proton symport (2 H) | L-Aspartate [extracellular space] + 2 H+ [extracellular space] -> L-Aspartate [cytosol] + 2 H+ [cytosol] | several | - | WP_011288722.1 | -
L-asparate transport via proton symport (3 H) | L-Aspartate [extracellular space] + 3 H+ [extracellular space] -> L-Aspartate [cytosol] + 3 H+ [cytosol] | several | - | WP_011289902.1 | -
Benzoate transport (diffusion) | Benzoate [extracellular space] <-> Benzoate [cytosol] | several | - | none (spontaneous) | -
Lysine/Cadaverine antiporter | 1,5-Diaminopentane [cytosol] + H+ [extracellular space] + L-Lysine [extracellular space] -> H+ [cytosol] + L-Lysine [cytosol] + 1,5-Diaminopentane [extracellular space] | several | - | - | -
CO2 transporter via diffusion | CO2 [extracellular space] <-> CO2 [cytosol] | several | - | none (spontaneous) | -
D lactate transport via proton symport | H+ [extracellular space] + D-Lactate [extracellular space] <-> H+ [cytosol] + D-Lactate [cytosol] | several | - | WP_011287513.1 | -
Ethanolamine transport via diffusion  extracellular | Ethanolamine [extracellular space] <-> Ethanolamine [cytosol] | several | - | - | -
Formate transport via diffusion | Formate [extracellular space] <-> Formate [cytosol] | several | - | WP_011287845.1 | -
Fumarate transport via proton symport (2 H) | Fumarate [extracellular space] + 2 H+ [extracellular space] -> Fumarate [cytosol] + 2 H+ [cytosol] | several | - | WP_011288722.1 | -
Fumarate transport via proton symport (3 H) | Fumarate [extracellular space] + 3 H+ [extracellular space] -> Fumarate [cytosol] + 3 H+ [cytosol] | several | - | WP_011289902.1 | -
Glycolate transport via proton symport, reversible | Glycolate [extracellular space] + H+ [extracellular space] <-> Glycolate [cytosol] + H+ [cytosol] | several | - | WP_011287513.1 | -
H2O transport via diffusion | H2O [extracellular space] <-> H2O [cytosol] | several | - | none (spontaneous) | -
H2St | Hydrogen sulfide [extracellular space] <-> Hydrogen sulfide [cytosol] | several | - | none (spontaneous) | -
Potassium reversible transport  via proton symport | H+ [extracellular space] + Potassium [extracellular space] -> H+ [cytosol] + Potassium [cytosol] | several | - | WP_011289072.1 | -
L lactate reversible transport via proton symport | H+ [extracellular space] + L-Lactate [extracellular space] <-> H+ [cytosol] + L-Lactate [cytosol] | several | - | WP_011287513.1 | -
Malate transport via proton symport (2 H) | 2 H+ [extracellular space] + L-Malate [extracellular space] -> 2 H+ [cytosol] + L-Malate [cytosol] | several | - | WP_011288722.1 | -
Malate transport via proton symport (3 H) | 3 H+ [extracellular space] + L-Malate [extracellular space] -> 3 H+ [cytosol] + L-Malate [cytosol] | several | - | WP_011289902.1 | -
Sodium proton antiporter  HNA is 11 | Sodium [cytosol] + H+ [extracellular space] -> H+ [cytosol] + Sodium [extracellular space] | several | - | WP_011286453.1 or WP_011287818.1 | -
Ammonia reversible transport | Ammonium [extracellular space] <-> Ammonium [cytosol] | several | - | WP_011285823.1 (can also be spontaneous) | -
O2 transport  diffusion | O2 [extracellular space] <-> O2 [cytosol] | several | - | none (spontaneous) | -
Phosphate reversible transport via symport | H+ [extracellular space] + Phosphate [extracellular space] <-> H+ [cytosol] + Phosphate [cytosol] | several | - | WP_011286888.1 | -
Pantothenate sodium symporter | Sodium [extracellular space] + (R)-Pantothenate [extracellular space] <-> Sodium [cytosol] + (R)-Pantothenate [cytosol] | several | - | WP_011289875.1 | -
Spermidine transport out via proton antiport | Spermidine [cytosol] + H+ [extracellular space] -> H+ [cytosol] + Spermidine [extracellular space] | several | - | WP_011286248.1 | -
Succinate transport via proton symport (2 H) | 2 H+ [extracellular space] + Succinate [extracellular space] -> 2 H+ [cytosol] + Succinate [cytosol] | several | - | WP_011288722.1 | -
Succinate transport via proton symport | H+ [extracellular space] + Succinate [extracellular space] <-> H+ [cytosol] + Succinate [cytosol] | several | - | WP_011286246.1 | -
Succintate transport via proton symport (3 H) | 3 H+ [extracellular space] + Succinate [extracellular space] -> 3 H+ [cytosol] + Succinate [cytosol] | several | - | WP_011289902.1 | -
Xanthine reversible transport | Xanthine [extracellular space] <-> Xanthine [cytosol] | several | - | - | -
Xanthosine transport in via proton symport | H+ [extracellular space] + Xanthosine [extracellular space] <-> H+ [cytosol] + Xanthosine [cytosol] | several | - | - | -

Subsystem: Transport, extracellular